Organism: Corallincola holothuriorum. Proteins placed by automatic annotation (unreviewed entries).

Member: UDP-glucose 4-epimerase (EC 5.1.3.2). Genes: galE (DU002_10925, A0A368NHT4)
  UDP-alpha-D-glucose = UDP-alpha-D-galactose [RHEA:22168]

Pathway: galactose metabolism (carbohydrate metabolism) in Corallincola holothuriorum.
